Secondary metabolism > phenolics > flavonoid biosynthesis > flavones > type-I flavone synthase
Punica granatum, MapMan bin assignment (PLAZA 5.0)

Identifier: 9.2.2.4.1
Parent bin: Secondary metabolism > phenolics > flavonoid biosynthesis > flavones

Genes assigned to this bin (2):
- PGR042G3715
- PGR142G3963
